Cellular respiration > oxidative phosphorylation > NADH dehydrogenase complex > non-core modules > component NduFS5
Musa acuminata, MapMan bin assignment (PLAZA 5.0)

Identifier: 2.4.1.4.4
Parent bin: Cellular respiration > oxidative phosphorylation > NADH dehydrogenase complex > non-core modules

Genes assigned to this bin (2):
- Ma11_g12870
- Ma11_g23770
